Tetrahydrofolate interconversion in Methanolobus vulcani

Class: One-carbon metabolism. Proteins placed by automatic annotation (unreviewed entries).

Member: glycine hydroxymethyltransferase (EC 2.1.2.1). Genes: glyA (SAMN04488589_2703, A0A7Z7FDL0), glyA (FKV42_03945, A0A7Z8KR29)
  (6R)-5,10-methylene-5,6,7,8-tetrahydrofolate + glycine + H2O = (6S)-5,6,7,8-tetrahydrofolate + L-serine [RHEA:15481]
Member: methenyltetrahydrofolate cyclohydrolase (EC 3.5.4.9); methylenetetrahydrofolate dehydrogenase (NADP(+)) (EC 1.5.1.5). Genes: folD (SAMN04488589_2702, A0A7Z7FDP6), folD (FKV42_03950, A0A7Z8KPV0)
  (6R)-5,10-methenyltetrahydrofolate + H2O = (6R)-10-formyltetrahydrofolate + H(+) [RHEA:23700]
  (6R)-5,10-methylene-5,6,7,8-tetrahydrofolate + NADP(+) = (6R)-5,10-methenyltetrahydrofolate + NADPH [RHEA:22812]
Other members. Genes: SAMN04488589_2689 (A0A7Z7FFJ9), FKV42_04005 (A0A7Z8P1Y6)
